Biotin biosynthesis in Nocardia transvalensis

Class: Cofactor biosynthesis. Proteins placed by automatic annotation (unreviewed entries).

Sub-pathway: 7,8-diaminononanoate from 8-amino-7-oxononanoate (SAM route)
Step 1 of 1: adenosylmethionine--8-amino-7-oxononanoate transaminase (EC 2.6.1.62). Genes: bioA (BJY24_006808, A0A7W9ULT3)
  (8S)-8-amino-7-oxononanoate + S-adenosyl-L-methionine = S-adenosyl-4-methylsulfanyl-2-oxobutanoate + (7R,8S)-7,8-diammoniononanoate [RHEA:16861]

Sub-pathway: biotin from 7,8-diaminononanoate
Step 1 of 2: dethiobiotin synthase (EC 6.3.3.3). Genes: bioD (BJY24_006805, A0A7W9PLJ9)
  (7R,8S)-7,8-diammoniononanoate + CO2 + ATP = (4R,5S)-dethiobiotin + ADP + phosphate + 3 H(+) [RHEA:15805]
Step 2 of 2: biotin synthase (EC 2.8.1.6). Genes: bioB (BJY24_006799, A0A7W9PKJ1)
  (4R,5S)-dethiobiotin + (sulfur carrier)-SH + 2 reduced [2Fe-2S]-[ferredoxin] + 2 S-adenosyl-L-methionine = (sulfur carrier)-H + biotin + 2 5'-deoxyadenosine + 2 L-methionine + 2 oxidized [2Fe-2S]-[ferredoxin] [RHEA:22060]
